LPS O-antigen biosynthesis in Marinobacter salinus

Class: Bacterial outer membrane biogenesis. Proteins placed by automatic annotation (unreviewed entries).

Member: dTDP-4-dehydrorhamnose reductase (EC 1.1.1.133). Genes: BKP64_11170 (A0A1D9GM25)
  dTDP-beta-L-rhamnose + NADP(+) = dTDP-4-dehydro-beta-L-rhamnose + NADPH + H(+) [RHEA:21796]
